# Monobactam biosynthesis - Romboutsia hominis
KEGG pathway rhom00261
Organism: Romboutsia hominis (Prokaryotes > Bacteria > Clostridia > Romboutsia)
Genes are placed on KEGG's reference pathway by orthology. The organism may not use every step.
Only part of this genome's gene assignments is listed here.
Class: Metabolism > Biosynthesis of other secondary metabolites

Monobactams are beta-lactam antibiotics containing a monocyclic beta-lactam nucleus, which is structurally different from penicillin and cephalosporin core structures with another fused ring. This diagram shows biosynthesis of nocardicin A, a naturally occurring monobactam, via the pentapeptide formed by condensation of L-4-hydroxyphenylglycine (L-pHPG), L-arginine and L-serine. Other naturally occurring monobactams are also shown but the biosynthetic pathway is not yet fully characterized. Sulfazecin and other 3-aminomonobactamic acid derivatives are derived from serine or threonine, and tabtoxinine-beta-lactam is a phytotoxin. Aztreonam, a synthetic monobactam originally isolated as SQ 26,180 from Chromobacterium violaceum, is the first clinically used monobactam.

## Reactions
* L-Aspartate => 4-Phospho-L-aspartate. ATP + L-Aspartate <=> ADP + 4-Phospho-L-aspartate (R00480, EC 2.7.2.4). Catalysed by aspartate kinase: FRIFI_2007.
* Pyruvate + L-Aspartate 4-semialdehyde => (2S,4S)-4-Hydroxy-2,3,4,5-tetrahydrodipicolinate. L-Aspartate 4-semialdehyde + Pyruvate <=> (2S,4S)-4-Hydroxy-2,3,4,5-tetrahydrodipicolinate + H2O (R10147, EC 4.3.3.7). Catalysed by 4-hydroxy-tetrahydrodipicolinate synthase: FRIFI_0168.
* (2S,4S)-4-Hydroxy-2,3,4,5-tetrahydrodipicolinate => 2,3,4,5-Tetrahydrodipicolinate. 2,3,4,5-Tetrahydrodipicolinate + NAD+ + H2O <=> (2S,4S)-4-Hydroxy-2,3,4,5-tetrahydrodipicolinate + NADH + H+ (R04198, EC 1.17.1.8). Catalysed by 4-hydroxy-tetrahydrodipicolinate reductase: FRIFI_0167.
* (2S,4S)-4-Hydroxy-2,3,4,5-tetrahydrodipicolinate => 2,3,4,5-Tetrahydrodipicolinate. 2,3,4,5-Tetrahydrodipicolinate + NADP+ + H2O <=> (2S,4S)-4-Hydroxy-2,3,4,5-tetrahydrodipicolinate + NADPH + H+ (R04199, EC 1.17.1.8). Catalysed by 4-hydroxy-tetrahydrodipicolinate reductase: FRIFI_0167.

## Other genes on the map
* FRIFI_0169: aspartate-semialdehyde dehydrogenase [K00133; EC 1.2.1.11]
